Organism: Beta vulgaris subsp. vulgaris
Source: MapMan bin assignment (MapMan store resource 534)

Genes assigned to this bin (1):
- bv5_113080_emnt

MapMan bin: Lipid metabolism > sphingolipid metabolism > ceramide biosynthesis > serine C-palmitoyltransferase activity > serine C-palmitoyltransferase complex > catalytic subunit LCB2
Identifier: 5.4.1.1.1.2
Parent bin: Lipid metabolism > sphingolipid metabolism > ceramide biosynthesis > serine C-palmitoyltransferase activity > serine C-palmitoyltransferase complex
